gluconeogenesis I

Organism: Shewanella oneidensis MR-1
Source: SONE211586Cyc 22.5 (computationally predicted pathway/genome database)

Reactions in order:
1. (S)-malate + NAD+ <=> H+ + oxaloacetate + NADH (EC 1.1.1.37; MALATE-DEH-RXN)
   enzyme: NAD dependent malate dehydrogenase Mdh, encoded by mdh (SO_0770)
2. oxaloacetate + ATP => CO2 + phosphoenolpyruvate + ADP (EC 4.1.1.49; PEPCARBOXYKIN-RXN)
   enzyme: phosphoenolpyruvate carboxykinase PckA, encoded by pckA (SO_0162); located in cytosol
3. (S)-malate + NAD+ => pyruvate + CO2 + NADH (EC 1.1.1.38, 1.1.1.39; 1.1.1.39-RXN)
   enzyme: NAD-dependent malate dehydrogenase (oxaloacetate-decarboxylating) SfcA, encoded by sfcA (SO_3855); located in cytosol
4. (S)-malate + NADP+ => NADPH + CO2 + pyruvate (EC 1.1.1.40; MALIC-NADP-RXN)
   enzyme: NADP-dependent malate dehydrogenase (oxaloacetate-decarboxylating) MaeB, encoded by maeB (SO_4118); located in cytosol
5. H2O + pyruvate + ATP => 2 H+ + phosphate + phosphoenolpyruvate + AMP (EC 2.7.9.2; PEPSYNTH-RXN)
   enzyme: phosphoenolpyruvate synthase PpsA, encoded by ppsA (SO_2644); located in cytosol
   follows step 3
6. phosphoenolpyruvate + H2O <=> 2-phospho-D-glycerate (EC 4.2.1.11; 2PGADEHYDRAT-RXN)
   enzyme: enolase Eno, encoded by eno (SO_3440); located in cytosol
   follows step 2
7. 2-phospho-D-glycerate <=> 3-phospho-D-glycerate (EC 5.4.2.12; 3PGAREARR-RXN)
   enzyme: 2,3-bisphosphoglycerate-independent phosphoglycerate mutase, encoded by gpmA (SO_0049); located in cytosol
8. 3-phospho-D-glycerate + ATP <=> 3-phospho-D-glyceroyl-phosphate + ADP (EC 2.7.2.3; PHOSGLYPHOS-RXN)
   enzyme: phosphoglycerate kinase Pgk, encoded by pgk (SO_0932); located in cytosol
9. H+ + 3-phospho-D-glyceroyl-phosphate + NADH <=> D-glyceraldehyde 3-phosphate + phosphate + NAD+ (EC 1.2.1.12; GAPOXNPHOSPHN-RXN)
   enzyme: glyceraldehyde-3-phosphate dehydrogenase (NAD+) GapA, encoded by gapA (SO_2345), gapA (SO_0538); located in cytosol
10. glycerone phosphate <=> D-glyceraldehyde 3-phosphate (EC 5.3.1.1; TRIOSEPISOMERIZATION-RXN)
   enzyme: triosephosphate isomeraseTpiA, encoded by tpiA (SO_1200); located in cytosol
   follows step 11
11. glycerone phosphate + D-glyceraldehyde 3-phosphate <=> β-D-fructose 1,6-bisphosphate (EC 4.1.2.13; F16ALDOLASE-RXN)
   enzyme: fructose-bisphosphate aldolase class II Calvin cycle subtype Fba, encoded by fba (SO_0933); located in cytosol
   follows step 9
12. β-D-fructose 1,6-bisphosphate + H2O => β-D-fructofuranose 6-phosphate + phosphate (EC 3.1.3.11; F16BDEPHOS-RXN)
   enzyme: fructose-16-bisphosphatase Fbp, encoded by fbp (SO_3991)
13. β-D-fructofuranose 6-phosphate <=> D-glucopyranose 6-phosphate (EC 5.3.1.9; PGLUCISOM-RXN)
   enzyme: glucose-6-phosphate isomerase Pgi, encoded by pgi (SO_3547); located in cytosol

Genes (14): mdh, pckA, sfcA, maeB, ppsA, eno, gpmA, pgk, gapA, tpiA, fba, fbp, pgi, gapB

Identifier: GLUCONEO-PWY
Pathway class: Gluconeogenesis
Linked pathways: (S)-malate -> acetyl-CoA + H2O + glyoxylate => H+ + (S)-malate + coenzyme A
Evidence: computational
